Selenocompound metabolism - Sphaerobacter thermophilus
KEGG pathway sti00450
Organism: Sphaerobacter thermophilus (Prokaryotes > Bacteria > Thermomicrobiota > Sphaerobacter)
Derived from the reference map by orthology, which does not show that the pathway is active here.
Class: Metabolism > Metabolism of other amino acids

Reactions:
- L-Selenocysteine => L-Alanine + Hydrogen selenide. L-Selenocysteine + Reduced acceptor <=> Hydrogen selenide + L-Alanine + Acceptor (R03599, EC 4.4.1.16). Catalysed by cysteine desulfurase / selenocysteine lyase: Sthe_1525, Sthe_3332.
- Hydrogen selenide => Selenophosphoric acid. ATP + Hydrogen selenide + H2O <=> AMP + Selenophosphoric acid + Orthophosphate (R03595, EC 2.7.9.3). Catalysed by selenide, water dikinase: Sthe_0838.
- L-Seryl-tRNA(Sec) + Selenophosphoric acid => L-Selenocysteinyl-tRNA(Sec). L-Seryl-tRNA(Sec) + Selenophosphoric acid <=> L-Selenocysteinyl-tRNA(Sec) + Orthophosphate (R08219, EC 2.9.1.1). Catalysed by L-seryl-tRNA(Ser) seleniumtransferase: Sthe_0695.
- L-Selenocysteine => L-Selenocystathionine. O-Phosphorylhomoserine + L-Selenocysteine <=> L-Selenocystathionine + Orthophosphate (R04944, EC 2.5.1.48). Catalysed by cystathionine gamma-synthase: Sthe_0034, Sthe_2023.
- L-Selenomethionine => Selenomethionyl-tRNA(Met). ATP + L-Selenomethionine + tRNA(Met) <=> AMP + Diphosphate + Selenomethionyl-tRNA(Met) (R04773, EC 6.1.1.10). Catalysed by methionyl-tRNA synthetase: Sthe_2646, Sthe_2647.
- L-Selenocysteine => L-Selenocystathionine. O-Succinyl-L-homoserine + L-Selenocysteine <=> L-Selenocystathionine + Succinate (R04946, EC 2.5.1.48). Catalysed by cystathionine gamma-synthase: Sthe_0034, Sthe_2023.
- Selenite => Hydrogen selenide. Hydrogen selenide + 3 NADP+ + 3 H2O <=> Selenite + 3 NADPH + 5 H+ (R03596, EC 1.8.1.9). Catalysed by thioredoxin reductase (NADPH): Sthe_0596.
- Methylselenic acid => Methaneselenol. 2 NADPH + 2 H+ + Methylselenic acid <=> 2 NADP+ + 2 H2O + Methaneselenol (R09372, EC 1.8.1.9). Catalysed by thioredoxin reductase (NADPH): Sthe_0596.
